A KEGG organism pathway
Organism: Rosistilla ulvae (Prokaryotes > Bacteria > Planctomycetota > Rosistilla)
Genes are placed on KEGG's reference pathway by orthology. The organism may not use every step.

[Interactions and regulation (reference wiring, genes placed by orthology)]
* cysO/EC9_06570 [moaD] binds moeB_2/moeZ_1.
* cysO/EC9_06570 [moaD] activates moaE.
* iscS_1/iscS_2/nifS activates moeB_2/moeZ_1.

[Genes]
* iscS_1 (EC9_19730): Cysteine desulfurase [K04487; EC 2.8.1.7]
* iscS_2 (EC9_31980): Cysteine desulfurase [K04487; EC 2.8.1.7]
* nifS (EC9_54950): Cysteine desulfurase [K04487; EC 2.8.1.7]
* mnmA (EC9_03480): tRNA-specific 2-thiouridylase MnmA [K00566; EC 2.8.1.13]
* moaE (EC9_06580): Molybdopterin synthase catalytic subunit [K03635; EC 2.8.1.12]
* moaA (EC9_08330): Cyclic pyranopterin monophosphate synthase [K03639; EC 4.1.99.22]
* EC9_06570: ThiS family protein [K03636]
* cysO (EC9_19890): Sulfur carrier protein CysO [K03636]
* moeB_2 (EC9_29240): Molybdopterin-synthase adenylyltransferase [K21029; EC 2.7.7.80]
* moeZ_1 (EC9_19900): putative adenylyltransferase/sulfurtransferase MoeZ [K21147; EC 2.7.7.80, 2.7.7.-, 2.8.1.11, 2.8.1.-]
* moaC (EC9_37590): Cyclic pyranopterin monophosphate synthase accessory protein [K03637; EC 4.6.1.17]
* mog (EC9_43730): Molybdopterin adenylyltransferase [K03831; EC 2.7.7.75]
* EC9_24140: sulfur carrier protein ThiS [K03154]

The pathway described above: Sulfur relay system - Rosistilla ulvae
KEGG pathway ruv04122
Class: Genetic Information Processing > Folding, sorting and degradation

Ubiquitin and ubiquitin-like proteins (Ubls) are signalling messengers that control many cellular functions, such as cell proliferation, apoptosis, and DNA repair. It is suggested that Ub-protein modification evolved from prokaryotic sulfurtransfer systems. Molybdenum cofactor (Moco) and thiamin are sulfur-containing cofactors whose biosynthesis includes a key sulfur transfer step that uses unique sulfur carrier proteins, MoaD and ThiS. Ubiquitin, MoaD, and ThiS are all structurally related proteins whose C-termini are activated through adenylation by homologous E1-like enzymes. s2T biosynthesis may share similar chemistry with Moco and thiamin synthesis. In Saccharomyces cerevisiae, Urm1 and Uba4 function as part of a ubl protein conjugation system, though they have sequence homology to bacterial sulfur-transfer enzymes and the ability to function in sulfur transfer.
